Beta-oxidation of pristanoyl-CoA

Organism: Rattus norvegicus
Source: Reactome R-RNO-389887; GO: fatty acid beta-oxidation using acyl-CoA oxidase (GO:0033540)

Inferred computationally, by protein orthology, from the curated human pathway; names of forms and residue numbers follow that pathway's proteins.

References, PMID: 9469587, 10486279, 16756494

Parent pathway: Peroxisomal lipid metabolism

Steps, following the curated links (steps without a link are placed after those that make their inputs):

Step 1. (2R)-pristanoyl-CoA => (2S)-pristanoyl-CoA
Inputs: pristanoyl-CoA
Outputs: (2S) Pristanoyl-CoA
Compartment: peroxisomal matrix
Catalysed by: AMACR, alpha-methylacyl-CoA racemase activity (EC 5.1.99.4)
References, PMID: 11060344, 11060359, 7649182
Follows, from another pathway: pristanate + CoA-SH + ATP => pristanoyl-CoA + AMP + pyrophosphate (in Alpha-oxidation of phytanate)
Next: step 3, step 2

Step 2. (2S)-pristanoyl-CoA + O2 => (2E)-pristenoyl-CoA + H2O2
Inputs: (2S) Pristanoyl-CoA + O2
Outputs: trans-2,3-dehydropristanoyl-CoA + H2O2
Compartment: peroxisomal matrix
Catalysed by: ACOX2:FAD, ACOXL:FAD, pristanoyl-CoA oxidase activity (EC 1.3.3)
Where:
  trans-2,3-dehydropristanoyl-CoA = (E)-2,3-didehydropristanoyl-CoA(4-)
  ACOX2:FAD, ACOXL:FAD = any of ACOX2:FAD, ACOXL:FAD
  ACOX2:FAD = complex of ACOX2, FAD(3-)
  ACOXL:FAD = complex of ACOXL, FAD(3-)
References, PMID: 8943006, 8387517
Next: step 4

Step 3. (2S)-pristanoyl-CoA + O2 => (2E)-pristenoyl-CoA + H2O2
Inputs: (2S) Pristanoyl-CoA + O2
Outputs: trans-2,3-dehydropristanoyl-CoA + H2O2
Compartment: peroxisomal matrix
Catalysed by: ACOX3:FAD, pristanoyl-CoA oxidase activity (EC 1.3.3)
Where:
  ACOX3:FAD = complex of ACOX3(1-700), FAD(3-)
References, PMID: 15599942, 9271077
Next: step 4

Step 4. trans-2,3-dehydropristanoyl-CoA + H2O => 3-hydroxypristanoyl-CoA
Inputs: H2O + trans-2,3-dehydropristanoyl-CoA
Outputs: 3-hydroxypristanoyl-CoA
Compartment: peroxisomal matrix
Catalysed by: HSD17B4 dimer, 3-hydroxyacyl-CoA dehydratase activity (EC 4.2.1.150, 4.2.1.74)
Where:
  HSD17B4 dimer = complex of 2 HSD17B4(1-736) (Hsd17b4)
References, PMID: 9089413, 15060085, 8902629, 16385454
Next: step 5

Step 5. 3-hydroxypristanoyl-CoA + NAD+ => 3-ketoxypristanoyl-CoA + NADH + H+
Inputs: 3-hydroxypristanoyl-CoA + NAD
Outputs: H+ + 3-oxopristanoyl-CoA + NADH
Compartment: peroxisomal matrix
Catalysed by: HSD17B4 dimer, (3S)-3-hydroxyacyl-CoA dehydrogenase (NAD+) activity (EC 1.1.1.35)
References, PMID: 9089413, 8902629, 16385454
Next: step 6

Step 6. 3-oxopristanoyl-CoA + CoA => 4,8,12-trimethyltridecanoyl-CoA + propanoyl-CoA
Inputs: CoA-SH + 3-oxopristanoyl-CoA
Outputs: 4,8,12-trimethyltridecanoyl-CoA + propionyl CoA
Compartment: peroxisomal matrix
Catalysed by: SCP2-1, propionyl-CoA C2-trimethyltridecanoyltransferase activity (EC 2.3.1.176)
Where:
  CoA-SH = coenzyme A(4-)
References, PMID: 16685654, 9245689
Next: step 7

Step 7. propionyl-CoA + carnitine => propionylcarnitine + CoASH
Inputs: CAR + propionyl CoA
Outputs: Propionylcarnitine + CoA-SH
Compartment: peroxisomal matrix
Catalysed by: CRAT, carnitine O-acetyltransferase activity (EC 2.3.1.7)
Where:
  CAR = (R)-carnitine
  Propionylcarnitine = O-propanoyl-L-carnitine
References, PMID: 2351134, 12562770

Step 8. acetyl-CoA + carnitine => acetylcarnitine + CoASH
Inputs: CAR + Ac-CoA
Outputs: CoA-SH + ACAR
Compartment: peroxisomal matrix
Catalysed by: CRAT, carnitine O-acetyltransferase activity (EC 2.3.1.7)
Where:
  Ac-CoA = acetyl-CoA(4-)
  ACAR = O-acetyl-L-carnitine
References, PMID: 2351134, 12562770, 15099582
Follows, from another pathway: 3-oxohexacosanoyl-CoA + CoA => acetyl-CoA + tetracosanoyl-CoA (in Beta-oxidation of very long chain fatty acids)

Step 9. acetyl-CoA + H2O => acetate + CoASH + H+
Inputs: Ac-CoA + H2O
Outputs: H+ + CoA-SH + CH3COO-
Compartment: peroxisomal matrix
Catalysed by: ACOT8, acetyl-CoA hydrolase activity (EC 3.1.2.1)
Where:
  CH3COO- = acetate
References, PMID: 10092594, 16756494
Follows, from another pathway: 3-oxohexacosanoyl-CoA + CoA => acetyl-CoA + tetracosanoyl-CoA (in Beta-oxidation of very long chain fatty acids)

Step 10. 4,8-dimethylnonanoyl-CoA + carnitine => 4,8-dimethylnonanoylcarnitine + CoASH
Inputs: CAR + 4,8-dimethylnonanoyl-CoA
Outputs: CoA-SH + 4,8-dimethylnonanoylcarnitine
Compartment: peroxisomal matrix
Catalysed by: CROT, carnitine O-octanoyltransferase activity (EC 2.3.1.137)
Where:
  4,8-dimethylnonanoylcarnitine = (R)-4,8-dimethylnonanoylcarnitine
References, PMID: 10486279

Participating genes (9): Acot8, Acox2, Acox3, Acoxl, Amacr, Crat, Crot, Hsd17b4, Scp2